A KEGG organism pathway
Organism: Latilactobacillus parasakei 5-91
The steps and any description are KEGG's general ones. This genome's genes are matched to them by orthology.
Only part of this genome's gene assignments is listed here.

## Reactions
* Primary alcohol <=> Aldehyde. Primary alcohol + NAD+ <=> Aldehyde + NADH + H+ (R00623, EC 1.1.1.1). Catalysed by acetaldehyde dehydrogenase / alcohol dehydrogenase: adhE (ACPBEH_05650).

The pathway described above: Fatty acid degradation - Latilactobacillus parasakei 5-91
KEGG pathway lpae00071
Class: Metabolism > Lipid metabolism
